Organism: Sinocyclocheilus rhinocerous. Proteins placed by automatic annotation (unreviewed entries).

Member: diacylglycerol kinase (ATP) (EC 2.7.1.107). Genes: LOC107710026 (A0A673FTE9)
  a 1,2-diacyl-sn-glycerol + ATP = a 1,2-diacyl-sn-glycero-3-phosphate + ADP + H(+) [RHEA:10272]
  1,2-di-(9Z-octadecenoyl)-sn-glycerol + ATP = 1,2-di-(9Z-octadecenoyl)-sn-glycero-3-phosphate + ADP + H(+) [RHEA:40327]
  1-octadecanoyl-2-(9Z,12Z)-octadecadienoyl-sn-glycerol + ATP = 1-octadecanoyl-2-(9Z,12Z-octadecadienoyl)-sn-glycero-3-phosphate + ADP + H(+) [RHEA:40339]
  1-eicosanoyl-2-(5Z,8Z,11Z,14Z)-eicosatetraenoyl-sn-glycerol + ATP = 1-eicosanoyl-2-(5Z,8Z,11Z,14Z)-eicosatetraenoyl-sn-glycero-3-phosphate + ADP + H(+) [RHEA:40331]
  1-hexadecanoyl-2-(5Z,8Z,11Z,14Z-eicosatetraenoyl)-sn-glycerol + ATP = 1-hexadecanoyl-2-(5Z,8Z,11Z,14Z-eicosatetraenoyl)-sn-glycero-3-phosphate + ADP + H(+) [RHEA:40335]
  1,2-di-(5Z,8Z,11Z,14Z)-eicosatetraenoyl-sn-glycerol + ATP = 1,2-di-(5Z,8Z,11Z,14Z)-eicosatetraenoyl-sn-glycero-3-phosphate + ADP + H(+) [RHEA:40351]
  1,2-di-(9Z,12Z-octadecadienoyl)-sn-glycerol + ATP = 1,2-di-(9Z,12Z-octadecadienoyl)-sn-glycero-3-phosphate + ADP + H(+) [RHEA:40355]
Member: diacylglycerol kinase (ATP) (EC 2.7.1.107). Genes: LOC107710026 (A0A673FTG1)
  a 1,2-diacyl-sn-glycerol + ATP = a 1,2-diacyl-sn-glycero-3-phosphate + ADP + H(+) [RHEA:10272]
  1,2-di-(9Z-octadecenoyl)-sn-glycerol + ATP = 1,2-di-(9Z-octadecenoyl)-sn-glycero-3-phosphate + ADP + H(+) [RHEA:40327]
  1-octadecanoyl-2-(9Z,12Z)-octadecadienoyl-sn-glycerol + ATP = 1-octadecanoyl-2-(9Z,12Z-octadecadienoyl)-sn-glycero-3-phosphate + ADP + H(+) [RHEA:40339]
  1-eicosanoyl-2-(5Z,8Z,11Z,14Z)-eicosatetraenoyl-sn-glycerol + ATP = 1-eicosanoyl-2-(5Z,8Z,11Z,14Z)-eicosatetraenoyl-sn-glycero-3-phosphate + ADP + H(+) [RHEA:40331]
  1,2-di-(5Z,8Z,11Z,14Z)-eicosatetraenoyl-sn-glycerol + ATP = 1,2-di-(5Z,8Z,11Z,14Z)-eicosatetraenoyl-sn-glycero-3-phosphate + ADP + H(+) [RHEA:40351]
  1-hexadecanoyl-2-(5Z,8Z,11Z,14Z-eicosatetraenoyl)-sn-glycerol + ATP = 1-hexadecanoyl-2-(5Z,8Z,11Z,14Z-eicosatetraenoyl)-sn-glycero-3-phosphate + ADP + H(+) [RHEA:40335]
  1,2-di-(9Z,12Z-octadecadienoyl)-sn-glycerol + ATP = 1,2-di-(9Z,12Z-octadecadienoyl)-sn-glycero-3-phosphate + ADP + H(+) [RHEA:40355]
Member: diacylglycerol kinase (ATP) (EC 2.7.1.107). Genes: LOC107710026 (A0A673FKK6)
  a 1,2-diacyl-sn-glycerol + ATP = a 1,2-diacyl-sn-glycero-3-phosphate + ADP + H(+) [RHEA:10272]
  1,2-di-(9Z-octadecenoyl)-sn-glycerol + ATP = 1,2-di-(9Z-octadecenoyl)-sn-glycero-3-phosphate + ADP + H(+) [RHEA:40327]
  1-octadecanoyl-2-(9Z,12Z)-octadecadienoyl-sn-glycerol + ATP = 1-octadecanoyl-2-(9Z,12Z-octadecadienoyl)-sn-glycero-3-phosphate + ADP + H(+) [RHEA:40339]
  1,2-di-(5Z,8Z,11Z,14Z)-eicosatetraenoyl-sn-glycerol + ATP = 1,2-di-(5Z,8Z,11Z,14Z)-eicosatetraenoyl-sn-glycero-3-phosphate + ADP + H(+) [RHEA:40351]
  1-eicosanoyl-2-(5Z,8Z,11Z,14Z)-eicosatetraenoyl-sn-glycerol + ATP = 1-eicosanoyl-2-(5Z,8Z,11Z,14Z)-eicosatetraenoyl-sn-glycero-3-phosphate + ADP + H(+) [RHEA:40331]
  1-hexadecanoyl-2-(5Z,8Z,11Z,14Z-eicosatetraenoyl)-sn-glycerol + ATP = 1-hexadecanoyl-2-(5Z,8Z,11Z,14Z-eicosatetraenoyl)-sn-glycero-3-phosphate + ADP + H(+) [RHEA:40335]
  1,2-di-(9Z,12Z-octadecadienoyl)-sn-glycerol + ATP = 1,2-di-(9Z,12Z-octadecadienoyl)-sn-glycero-3-phosphate + ADP + H(+) [RHEA:40355]
Member: diacylglycerol O-acyltransferase (EC 2.3.1.20); retinol O-fatty-acyltransferase (EC 2.3.1.76). Genes: dgat1a (A0A673LRG4)
  an acyl-CoA + a 1,2-diacyl-sn-glycerol = a triacyl-sn-glycerol + CoA [RHEA:10868]
  hexadecane-1,2-diol + 2 hexadecanoyl-CoA = 1,2-O,O-dihexadecanoyl-1,2-hexadecanediol + 2 CoA [RHEA:38211]
  2,3-di-(9Z)-octadecenoyl-sn-glycerol + (9Z)-octadecenoyl-CoA = 1,2,3-tri-(9Z-octadecenoyl)-glycerol + CoA [RHEA:38439]
  1,2-di-(9Z-octadecenoyl)-sn-glycerol + hexadecanoyl-CoA = 1,2-di-(9Z)-octadecenoyl-3-hexadecanoyl-sn-glycerol + CoA [RHEA:38163]
  2-(9Z-octadecenoyl)-glycerol + (9Z)-octadecenoyl-CoA = 1,2-di-(9Z-octadecenoyl)-sn-glycerol + CoA [RHEA:37911]
  1-(9Z-octadecenoyl)-glycerol + (9Z)-octadecenoyl-CoA = 1,2-di-(9Z-octadecenoyl)-glycerol + CoA [RHEA:37915]
  all-trans-retinol + hexadecanoyl-CoA = all-trans-retinyl hexadecanoate + CoA [RHEA:38175]
  1,2-di-(9Z-octadecenoyl)-sn-glycerol + (9Z)-octadecenoyl-CoA = 1,2,3-tri-(9Z-octadecenoyl)-glycerol + CoA [RHEA:38219]
  1,3-di-(9Z-octadecenoyl)-glycerol + (9Z)-octadecenoyl-CoA = 1,2,3-tri-(9Z-octadecenoyl)-glycerol + CoA [RHEA:38435]
  hexadecan-1-ol + hexadecanoyl-CoA = hexadecyl hexadecanoate + CoA [RHEA:38167]
  1-octadecanoyl-2-(5Z,8Z,11Z,14Z-eicosatetraenoyl)-sn-glycerol + (9Z)-octadecenoyl-CoA = 1-octadecanoyl-2-(5Z,8Z,11Z,14Z)-eicosatetraenoyl-3-(9Z)-octadecenoyl-sn-glycerol + CoA [RHEA:38307]
  13-cis-retinol + hexadecanoyl-CoA = 13-cis-retinyl hexadecanoate + CoA [RHEA:55296]
  1,2-di-(9Z-octadecenoyl)-glycerol + (9Z)-octadecenoate + H(+) = 1,2,3-tri-(9Z-octadecenoyl)-glycerol + H2O [RHEA:38379]
  hexadecane-1,2-diol + hexadecanoyl-CoA = 2-hydroxyhexadecyl hexadecanoate + CoA [RHEA:38171]
  all-trans-retinol + an acyl-CoA = an all-trans-retinyl ester + CoA [RHEA:11488]
  1-O-(9Z-octadecyl)-3-(9Z-octadecenoyl)-glycerol + (9Z)-octadecenoyl-CoA = 1-O-(9Z-octadecenyl)-2,3-di-(9Z-octadecenoyl)glycerol + CoA [RHEA:55344]
  1-O-(9Z-octadecenyl)-glycerol + (9Z)-octadecenoyl-CoA = 1-O-(9Z-octadecyl)-3-(9Z-octadecenoyl)-glycerol + CoA [RHEA:55340]
  2-(9Z-octadecenoyl)-glycerol + hexadecanoyl-CoA = 1-hexadecanoyl-2-(9Z-octadecenoyl)-sn-glycerol + CoA [RHEA:38071]
Member: diacylglycerol O-acyltransferase (EC 2.3.1.20); retinol O-fatty-acyltransferase (EC 2.3.1.76). Genes: dgat1b (A0A673MXK5)
  1,2-di-(9Z-octadecenoyl)-sn-glycerol + hexadecanoyl-CoA = 1,2-di-(9Z)-octadecenoyl-3-hexadecanoyl-sn-glycerol + CoA [RHEA:38163]
  1-O-(9Z-octadecyl)-3-(9Z-octadecenoyl)-glycerol + (9Z)-octadecenoyl-CoA = 1-O-(9Z-octadecenyl)-2,3-di-(9Z-octadecenoyl)glycerol + CoA [RHEA:55344]
  2-(9Z-octadecenoyl)-glycerol + (9Z)-octadecenoyl-CoA = 1,2-di-(9Z-octadecenoyl)-sn-glycerol + CoA [RHEA:37911]
  1-(9Z-octadecenoyl)-glycerol + (9Z)-octadecenoyl-CoA = 1,2-di-(9Z-octadecenoyl)-glycerol + CoA [RHEA:37915]
  all-trans-retinol + hexadecanoyl-CoA = all-trans-retinyl hexadecanoate + CoA [RHEA:38175]
  an acyl-CoA + a 1,2-diacyl-sn-glycerol = a triacyl-sn-glycerol + CoA [RHEA:10868]
  2,3-di-(9Z)-octadecenoyl-sn-glycerol + (9Z)-octadecenoyl-CoA = 1,2,3-tri-(9Z-octadecenoyl)-glycerol + CoA [RHEA:38439]
  13-cis-retinol + hexadecanoyl-CoA = 13-cis-retinyl hexadecanoate + CoA [RHEA:55296]
  2-(9Z-octadecenoyl)-glycerol + hexadecanoyl-CoA = 1-hexadecanoyl-2-(9Z-octadecenoyl)-sn-glycerol + CoA [RHEA:38071]
  1-O-(9Z-octadecenyl)-glycerol + (9Z)-octadecenoyl-CoA = 1-O-(9Z-octadecyl)-3-(9Z-octadecenoyl)-glycerol + CoA [RHEA:55340]
  hexadecane-1,2-diol + hexadecanoyl-CoA = 2-hydroxyhexadecyl hexadecanoate + CoA [RHEA:38171]
  all-trans-retinol + an acyl-CoA = an all-trans-retinyl ester + CoA [RHEA:11488]
  1,2-di-(9Z-octadecenoyl)-glycerol + (9Z)-octadecenoate + H(+) = 1,2,3-tri-(9Z-octadecenoyl)-glycerol + H2O [RHEA:38379]
  1,2-di-(9Z-octadecenoyl)-sn-glycerol + (9Z)-octadecenoyl-CoA = 1,2,3-tri-(9Z-octadecenoyl)-glycerol + CoA [RHEA:38219]
  hexadecane-1,2-diol + 2 hexadecanoyl-CoA = 1,2-O,O-dihexadecanoyl-1,2-hexadecanediol + 2 CoA [RHEA:38211]
  1,3-di-(9Z-octadecenoyl)-glycerol + (9Z)-octadecenoyl-CoA = 1,2,3-tri-(9Z-octadecenoyl)-glycerol + CoA [RHEA:38435]
  1-octadecanoyl-2-(5Z,8Z,11Z,14Z-eicosatetraenoyl)-sn-glycerol + (9Z)-octadecenoyl-CoA = 1-octadecanoyl-2-(5Z,8Z,11Z,14Z)-eicosatetraenoyl-3-(9Z)-octadecenoyl-sn-glycerol + CoA [RHEA:38307]
  hexadecan-1-ol + hexadecanoyl-CoA = hexadecyl hexadecanoate + CoA [RHEA:38167]
Member: retinol O-fatty-acyltransferase (EC 2.3.1.76); diacylglycerol O-acyltransferase (EC 2.3.1.20). Genes: LOC107724797 (A0A673KTN1)
  hexadecane-1,2-diol + hexadecanoyl-CoA = 2-hydroxyhexadecyl hexadecanoate + CoA [RHEA:38171]
  hexadecan-1-ol + hexadecanoyl-CoA = hexadecyl hexadecanoate + CoA [RHEA:38167]
  all-trans-retinol + an acyl-CoA = an all-trans-retinyl ester + CoA [RHEA:11488]
  hexadecane-1,2-diol + 2 hexadecanoyl-CoA = 1,2-O,O-dihexadecanoyl-1,2-hexadecanediol + 2 CoA [RHEA:38211]
  1,2-di-(9Z-octadecenoyl)-glycerol + (9Z)-octadecenoate + H(+) = 1,2,3-tri-(9Z-octadecenoyl)-glycerol + H2O [RHEA:38379]
  1-octadecanoyl-2-(5Z,8Z,11Z,14Z-eicosatetraenoyl)-sn-glycerol + (9Z)-octadecenoyl-CoA = 1-octadecanoyl-2-(5Z,8Z,11Z,14Z)-eicosatetraenoyl-3-(9Z)-octadecenoyl-sn-glycerol + CoA [RHEA:38307]
  13-cis-retinol + hexadecanoyl-CoA = 13-cis-retinyl hexadecanoate + CoA [RHEA:55296]
  1,2-di-(9Z-octadecenoyl)-sn-glycerol + (9Z)-octadecenoyl-CoA = 1,2,3-tri-(9Z-octadecenoyl)-glycerol + CoA [RHEA:38219]
  2-(9Z-octadecenoyl)-glycerol + hexadecanoyl-CoA = 1-hexadecanoyl-2-(9Z-octadecenoyl)-sn-glycerol + CoA [RHEA:38071]
  2-(9Z-octadecenoyl)-glycerol + (9Z)-octadecenoyl-CoA = 1,2-di-(9Z-octadecenoyl)-sn-glycerol + CoA [RHEA:37911]
  1-(9Z-octadecenoyl)-glycerol + (9Z)-octadecenoyl-CoA = 1,2-di-(9Z-octadecenoyl)-glycerol + CoA [RHEA:37915]
  1,3-di-(9Z-octadecenoyl)-glycerol + (9Z)-octadecenoyl-CoA = 1,2,3-tri-(9Z-octadecenoyl)-glycerol + CoA [RHEA:38435]
  an acyl-CoA + a 1,2-diacyl-sn-glycerol = a triacyl-sn-glycerol + CoA [RHEA:10868]
  all-trans-retinol + hexadecanoyl-CoA = all-trans-retinyl hexadecanoate + CoA [RHEA:38175]
  2,3-di-(9Z)-octadecenoyl-sn-glycerol + (9Z)-octadecenoyl-CoA = 1,2,3-tri-(9Z-octadecenoyl)-glycerol + CoA [RHEA:38439]
  1,2-di-(9Z-octadecenoyl)-sn-glycerol + hexadecanoyl-CoA = 1,2-di-(9Z)-octadecenoyl-3-hexadecanoyl-sn-glycerol + CoA [RHEA:38163]
  1-O-(9Z-octadecenyl)-glycerol + (9Z)-octadecenoyl-CoA = 1-O-(9Z-octadecyl)-3-(9Z-octadecenoyl)-glycerol + CoA [RHEA:55340]
  1-O-(9Z-octadecyl)-3-(9Z-octadecenoyl)-glycerol + (9Z)-octadecenoyl-CoA = 1-O-(9Z-octadecenyl)-2,3-di-(9Z-octadecenoyl)glycerol + CoA [RHEA:55344]
Member: retinol O-fatty-acyltransferase (EC 2.3.1.76); diacylglycerol O-acyltransferase (EC 2.3.1.20). Genes: LOC107724797 (A0A673KSX7)
  hexadecane-1,2-diol + hexadecanoyl-CoA = 2-hydroxyhexadecyl hexadecanoate + CoA [RHEA:38171]
  1,2-di-(9Z-octadecenoyl)-glycerol + (9Z)-octadecenoate + H(+) = 1,2,3-tri-(9Z-octadecenoyl)-glycerol + H2O [RHEA:38379]
  hexadecane-1,2-diol + 2 hexadecanoyl-CoA = 1,2-O,O-dihexadecanoyl-1,2-hexadecanediol + 2 CoA [RHEA:38211]
  hexadecan-1-ol + hexadecanoyl-CoA = hexadecyl hexadecanoate + CoA [RHEA:38167]
  1,2-di-(9Z-octadecenoyl)-sn-glycerol + (9Z)-octadecenoyl-CoA = 1,2,3-tri-(9Z-octadecenoyl)-glycerol + CoA [RHEA:38219]
  2-(9Z-octadecenoyl)-glycerol + hexadecanoyl-CoA = 1-hexadecanoyl-2-(9Z-octadecenoyl)-sn-glycerol + CoA [RHEA:38071]
  all-trans-retinol + an acyl-CoA = an all-trans-retinyl ester + CoA [RHEA:11488]
  13-cis-retinol + hexadecanoyl-CoA = 13-cis-retinyl hexadecanoate + CoA [RHEA:55296]
  all-trans-retinol + hexadecanoyl-CoA = all-trans-retinyl hexadecanoate + CoA [RHEA:38175]
  1-O-(9Z-octadecyl)-3-(9Z-octadecenoyl)-glycerol + (9Z)-octadecenoyl-CoA = 1-O-(9Z-octadecenyl)-2,3-di-(9Z-octadecenoyl)glycerol + CoA [RHEA:55344]
  an acyl-CoA + a 1,2-diacyl-sn-glycerol = a triacyl-sn-glycerol + CoA [RHEA:10868]
  2-(9Z-octadecenoyl)-glycerol + (9Z)-octadecenoyl-CoA = 1,2-di-(9Z-octadecenoyl)-sn-glycerol + CoA [RHEA:37911]
  1-(9Z-octadecenoyl)-glycerol + (9Z)-octadecenoyl-CoA = 1,2-di-(9Z-octadecenoyl)-glycerol + CoA [RHEA:37915]
  1-O-(9Z-octadecenyl)-glycerol + (9Z)-octadecenoyl-CoA = 1-O-(9Z-octadecyl)-3-(9Z-octadecenoyl)-glycerol + CoA [RHEA:55340]
  1,3-di-(9Z-octadecenoyl)-glycerol + (9Z)-octadecenoyl-CoA = 1,2,3-tri-(9Z-octadecenoyl)-glycerol + CoA [RHEA:38435]
  1,2-di-(9Z-octadecenoyl)-sn-glycerol + hexadecanoyl-CoA = 1,2-di-(9Z)-octadecenoyl-3-hexadecanoyl-sn-glycerol + CoA [RHEA:38163]
  1-octadecanoyl-2-(5Z,8Z,11Z,14Z-eicosatetraenoyl)-sn-glycerol + (9Z)-octadecenoyl-CoA = 1-octadecanoyl-2-(5Z,8Z,11Z,14Z)-eicosatetraenoyl-3-(9Z)-octadecenoyl-sn-glycerol + CoA [RHEA:38307]
  2,3-di-(9Z)-octadecenoyl-sn-glycerol + (9Z)-octadecenoyl-CoA = 1,2,3-tri-(9Z-octadecenoyl)-glycerol + CoA [RHEA:38439]
Member: retinol O-fatty-acyltransferase (EC 2.3.1.76); diacylglycerol O-acyltransferase (EC 2.3.1.20). Genes: dgat1b (A0A673N4V6)
  hexadecane-1,2-diol + 2 hexadecanoyl-CoA = 1,2-O,O-dihexadecanoyl-1,2-hexadecanediol + 2 CoA [RHEA:38211]
  1-octadecanoyl-2-(5Z,8Z,11Z,14Z-eicosatetraenoyl)-sn-glycerol + (9Z)-octadecenoyl-CoA = 1-octadecanoyl-2-(5Z,8Z,11Z,14Z)-eicosatetraenoyl-3-(9Z)-octadecenoyl-sn-glycerol + CoA [RHEA:38307]
  1-O-(9Z-octadecenyl)-glycerol + (9Z)-octadecenoyl-CoA = 1-O-(9Z-octadecyl)-3-(9Z-octadecenoyl)-glycerol + CoA [RHEA:55340]
  hexadecane-1,2-diol + hexadecanoyl-CoA = 2-hydroxyhexadecyl hexadecanoate + CoA [RHEA:38171]
  hexadecan-1-ol + hexadecanoyl-CoA = hexadecyl hexadecanoate + CoA [RHEA:38167]
  all-trans-retinol + an acyl-CoA = an all-trans-retinyl ester + CoA [RHEA:11488]
  1,2-di-(9Z-octadecenoyl)-sn-glycerol + (9Z)-octadecenoyl-CoA = 1,2,3-tri-(9Z-octadecenoyl)-glycerol + CoA [RHEA:38219]
  13-cis-retinol + hexadecanoyl-CoA = 13-cis-retinyl hexadecanoate + CoA [RHEA:55296]
  all-trans-retinol + hexadecanoyl-CoA = all-trans-retinyl hexadecanoate + CoA [RHEA:38175]
  an acyl-CoA + a 1,2-diacyl-sn-glycerol = a triacyl-sn-glycerol + CoA [RHEA:10868]
  2-(9Z-octadecenoyl)-glycerol + hexadecanoyl-CoA = 1-hexadecanoyl-2-(9Z-octadecenoyl)-sn-glycerol + CoA [RHEA:38071]
  1-O-(9Z-octadecyl)-3-(9Z-octadecenoyl)-glycerol + (9Z)-octadecenoyl-CoA = 1-O-(9Z-octadecenyl)-2,3-di-(9Z-octadecenoyl)glycerol + CoA [RHEA:55344]
  2-(9Z-octadecenoyl)-glycerol + (9Z)-octadecenoyl-CoA = 1,2-di-(9Z-octadecenoyl)-sn-glycerol + CoA [RHEA:37911]
  1-(9Z-octadecenoyl)-glycerol + (9Z)-octadecenoyl-CoA = 1,2-di-(9Z-octadecenoyl)-glycerol + CoA [RHEA:37915]
  1,2-di-(9Z-octadecenoyl)-glycerol + (9Z)-octadecenoate + H(+) = 1,2,3-tri-(9Z-octadecenoyl)-glycerol + H2O [RHEA:38379]
  2,3-di-(9Z)-octadecenoyl-sn-glycerol + (9Z)-octadecenoyl-CoA = 1,2,3-tri-(9Z-octadecenoyl)-glycerol + CoA [RHEA:38439]
  1,2-di-(9Z-octadecenoyl)-sn-glycerol + hexadecanoyl-CoA = 1,2-di-(9Z)-octadecenoyl-3-hexadecanoyl-sn-glycerol + CoA [RHEA:38163]
  1,3-di-(9Z-octadecenoyl)-glycerol + (9Z)-octadecenoyl-CoA = 1,2,3-tri-(9Z-octadecenoyl)-glycerol + CoA [RHEA:38435]
Member: retinol O-fatty-acyltransferase (EC 2.3.1.76); diacylglycerol O-acyltransferase (EC 2.3.1.20). Genes: dgat1b (A0A673N0F4)
  1,2-di-(9Z-octadecenoyl)-sn-glycerol + (9Z)-octadecenoyl-CoA = 1,2,3-tri-(9Z-octadecenoyl)-glycerol + CoA [RHEA:38219]
  hexadecan-1-ol + hexadecanoyl-CoA = hexadecyl hexadecanoate + CoA [RHEA:38167]
  2-(9Z-octadecenoyl)-glycerol + hexadecanoyl-CoA = 1-hexadecanoyl-2-(9Z-octadecenoyl)-sn-glycerol + CoA [RHEA:38071]
  13-cis-retinol + hexadecanoyl-CoA = 13-cis-retinyl hexadecanoate + CoA [RHEA:55296]
  hexadecane-1,2-diol + hexadecanoyl-CoA = 2-hydroxyhexadecyl hexadecanoate + CoA [RHEA:38171]
  1,2-di-(9Z-octadecenoyl)-glycerol + (9Z)-octadecenoate + H(+) = 1,2,3-tri-(9Z-octadecenoyl)-glycerol + H2O [RHEA:38379]
  2-(9Z-octadecenoyl)-glycerol + (9Z)-octadecenoyl-CoA = 1,2-di-(9Z-octadecenoyl)-sn-glycerol + CoA [RHEA:37911]
  1-(9Z-octadecenoyl)-glycerol + (9Z)-octadecenoyl-CoA = 1,2-di-(9Z-octadecenoyl)-glycerol + CoA [RHEA:37915]
  hexadecane-1,2-diol + 2 hexadecanoyl-CoA = 1,2-O,O-dihexadecanoyl-1,2-hexadecanediol + 2 CoA [RHEA:38211]
  all-trans-retinol + an acyl-CoA = an all-trans-retinyl ester + CoA [RHEA:11488]
  all-trans-retinol + hexadecanoyl-CoA = all-trans-retinyl hexadecanoate + CoA [RHEA:38175]
  an acyl-CoA + a 1,2-diacyl-sn-glycerol = a triacyl-sn-glycerol + CoA [RHEA:10868]
  1-octadecanoyl-2-(5Z,8Z,11Z,14Z-eicosatetraenoyl)-sn-glycerol + (9Z)-octadecenoyl-CoA = 1-octadecanoyl-2-(5Z,8Z,11Z,14Z)-eicosatetraenoyl-3-(9Z)-octadecenoyl-sn-glycerol + CoA [RHEA:38307]
  1,2-di-(9Z-octadecenoyl)-sn-glycerol + hexadecanoyl-CoA = 1,2-di-(9Z)-octadecenoyl-3-hexadecanoyl-sn-glycerol + CoA [RHEA:38163]
  2,3-di-(9Z)-octadecenoyl-sn-glycerol + (9Z)-octadecenoyl-CoA = 1,2,3-tri-(9Z-octadecenoyl)-glycerol + CoA [RHEA:38439]
  1-O-(9Z-octadecenyl)-glycerol + (9Z)-octadecenoyl-CoA = 1-O-(9Z-octadecyl)-3-(9Z-octadecenoyl)-glycerol + CoA [RHEA:55340]
  1,3-di-(9Z-octadecenoyl)-glycerol + (9Z)-octadecenoyl-CoA = 1,2,3-tri-(9Z-octadecenoyl)-glycerol + CoA [RHEA:38435]
  1-O-(9Z-octadecyl)-3-(9Z-octadecenoyl)-glycerol + (9Z)-octadecenoyl-CoA = 1-O-(9Z-octadecenyl)-2,3-di-(9Z-octadecenoyl)glycerol + CoA [RHEA:55344]
Member: retinol O-fatty-acyltransferase (EC 2.3.1.76); diacylglycerol O-acyltransferase (EC 2.3.1.20). Genes: dgat1b (A0A673MYH4)
  1,2-di-(9Z-octadecenoyl)-glycerol + (9Z)-octadecenoate + H(+) = 1,2,3-tri-(9Z-octadecenoyl)-glycerol + H2O [RHEA:38379]
  1,2-di-(9Z-octadecenoyl)-sn-glycerol + hexadecanoyl-CoA = 1,2-di-(9Z)-octadecenoyl-3-hexadecanoyl-sn-glycerol + CoA [RHEA:38163]
  13-cis-retinol + hexadecanoyl-CoA = 13-cis-retinyl hexadecanoate + CoA [RHEA:55296]
  hexadecan-1-ol + hexadecanoyl-CoA = hexadecyl hexadecanoate + CoA [RHEA:38167]
  hexadecane-1,2-diol + 2 hexadecanoyl-CoA = 1,2-O,O-dihexadecanoyl-1,2-hexadecanediol + 2 CoA [RHEA:38211]
  1,2-di-(9Z-octadecenoyl)-sn-glycerol + (9Z)-octadecenoyl-CoA = 1,2,3-tri-(9Z-octadecenoyl)-glycerol + CoA [RHEA:38219]
  2-(9Z-octadecenoyl)-glycerol + (9Z)-octadecenoyl-CoA = 1,2-di-(9Z-octadecenoyl)-sn-glycerol + CoA [RHEA:37911]
  1-(9Z-octadecenoyl)-glycerol + (9Z)-octadecenoyl-CoA = 1,2-di-(9Z-octadecenoyl)-glycerol + CoA [RHEA:37915]
  2-(9Z-octadecenoyl)-glycerol + hexadecanoyl-CoA = 1-hexadecanoyl-2-(9Z-octadecenoyl)-sn-glycerol + CoA [RHEA:38071]
  1-O-(9Z-octadecenyl)-glycerol + (9Z)-octadecenoyl-CoA = 1-O-(9Z-octadecyl)-3-(9Z-octadecenoyl)-glycerol + CoA [RHEA:55340]
  1-O-(9Z-octadecyl)-3-(9Z-octadecenoyl)-glycerol + (9Z)-octadecenoyl-CoA = 1-O-(9Z-octadecenyl)-2,3-di-(9Z-octadecenoyl)glycerol + CoA [RHEA:55344]
  all-trans-retinol + hexadecanoyl-CoA = all-trans-retinyl hexadecanoate + CoA [RHEA:38175]
  hexadecane-1,2-diol + hexadecanoyl-CoA = 2-hydroxyhexadecyl hexadecanoate + CoA [RHEA:38171]
  1,3-di-(9Z-octadecenoyl)-glycerol + (9Z)-octadecenoyl-CoA = 1,2,3-tri-(9Z-octadecenoyl)-glycerol + CoA [RHEA:38435]
  1-octadecanoyl-2-(5Z,8Z,11Z,14Z-eicosatetraenoyl)-sn-glycerol + (9Z)-octadecenoyl-CoA = 1-octadecanoyl-2-(5Z,8Z,11Z,14Z)-eicosatetraenoyl-3-(9Z)-octadecenoyl-sn-glycerol + CoA [RHEA:38307]
  all-trans-retinol + an acyl-CoA = an all-trans-retinyl ester + CoA [RHEA:11488]
  2,3-di-(9Z)-octadecenoyl-sn-glycerol + (9Z)-octadecenoyl-CoA = 1,2,3-tri-(9Z-octadecenoyl)-glycerol + CoA [RHEA:38439]
  an acyl-CoA + a 1,2-diacyl-sn-glycerol = a triacyl-sn-glycerol + CoA [RHEA:10868]
Member: diacylglycerol O-acyltransferase (EC 2.3.1.20); retinol O-fatty-acyltransferase (EC 2.3.1.76). Genes: dgat1b (A0A673N0S5)
  1,3-di-(9Z-octadecenoyl)-glycerol + (9Z)-octadecenoyl-CoA = 1,2,3-tri-(9Z-octadecenoyl)-glycerol + CoA [RHEA:38435]
  all-trans-retinol + hexadecanoyl-CoA = all-trans-retinyl hexadecanoate + CoA [RHEA:38175]
  2-(9Z-octadecenoyl)-glycerol + (9Z)-octadecenoyl-CoA = 1,2-di-(9Z-octadecenoyl)-sn-glycerol + CoA [RHEA:37911]
  1-(9Z-octadecenoyl)-glycerol + (9Z)-octadecenoyl-CoA = 1,2-di-(9Z-octadecenoyl)-glycerol + CoA [RHEA:37915]
  1-O-(9Z-octadecyl)-3-(9Z-octadecenoyl)-glycerol + (9Z)-octadecenoyl-CoA = 1-O-(9Z-octadecenyl)-2,3-di-(9Z-octadecenoyl)glycerol + CoA [RHEA:55344]
  an acyl-CoA + a 1,2-diacyl-sn-glycerol = a triacyl-sn-glycerol + CoA [RHEA:10868]
  2,3-di-(9Z)-octadecenoyl-sn-glycerol + (9Z)-octadecenoyl-CoA = 1,2,3-tri-(9Z-octadecenoyl)-glycerol + CoA [RHEA:38439]
  13-cis-retinol + hexadecanoyl-CoA = 13-cis-retinyl hexadecanoate + CoA [RHEA:55296]
  1,2-di-(9Z-octadecenoyl)-glycerol + (9Z)-octadecenoate + H(+) = 1,2,3-tri-(9Z-octadecenoyl)-glycerol + H2O [RHEA:38379]
  hexadecan-1-ol + hexadecanoyl-CoA = hexadecyl hexadecanoate + CoA [RHEA:38167]
  hexadecane-1,2-diol + hexadecanoyl-CoA = 2-hydroxyhexadecyl hexadecanoate + CoA [RHEA:38171]
  1,2-di-(9Z-octadecenoyl)-sn-glycerol + hexadecanoyl-CoA = 1,2-di-(9Z)-octadecenoyl-3-hexadecanoyl-sn-glycerol + CoA [RHEA:38163]
  1-octadecanoyl-2-(5Z,8Z,11Z,14Z-eicosatetraenoyl)-sn-glycerol + (9Z)-octadecenoyl-CoA = 1-octadecanoyl-2-(5Z,8Z,11Z,14Z)-eicosatetraenoyl-3-(9Z)-octadecenoyl-sn-glycerol + CoA [RHEA:38307]
  1-O-(9Z-octadecenyl)-glycerol + (9Z)-octadecenoyl-CoA = 1-O-(9Z-octadecyl)-3-(9Z-octadecenoyl)-glycerol + CoA [RHEA:55340]
  1,2-di-(9Z-octadecenoyl)-sn-glycerol + (9Z)-octadecenoyl-CoA = 1,2,3-tri-(9Z-octadecenoyl)-glycerol + CoA [RHEA:38219]
  all-trans-retinol + an acyl-CoA = an all-trans-retinyl ester + CoA [RHEA:11488]
  2-(9Z-octadecenoyl)-glycerol + hexadecanoyl-CoA = 1-hexadecanoyl-2-(9Z-octadecenoyl)-sn-glycerol + CoA [RHEA:38071]
  hexadecane-1,2-diol + 2 hexadecanoyl-CoA = 1,2-O,O-dihexadecanoyl-1,2-hexadecanediol + 2 CoA [RHEA:38211]
Member. Genes: ENSSRHG00000017717.1 (A0A673I608), ENSSRHG00000020296.1 (A0A673IQ96), dgkd (A0A673KKH8)
  1,2-di-(9Z-octadecenoyl)-sn-glycerol + ATP = 1,2-di-(9Z-octadecenoyl)-sn-glycero-3-phosphate + ADP + H(+) [RHEA:40327]
Member: diacylglycerol kinase (ATP) (EC 2.7.1.107). Genes: LOC107710026 (A0A673FKZ9), ENSSRHG00000018360.1 (A0A673IA88), dgkza (A0A673IF14), dgkq (A0A673JI84), LOC107742290 (A0A673JSX0), LOC107753941 (A0A673KGJ3), dgkd (A0A673KIY8), ENSSRHG00000032928.1 (A0A673KKC8), LOC107722383 (A0A673L9J7)
  1,2-di-(9Z-octadecenoyl)-sn-glycerol + ATP = 1,2-di-(9Z-octadecenoyl)-sn-glycero-3-phosphate + ADP + H(+) [RHEA:40327]
  a 1,2-diacyl-sn-glycerol + ATP = a 1,2-diacyl-sn-glycero-3-phosphate + ADP + H(+) [RHEA:10272]
Member: diacylglycerol kinase (ATP) (EC 2.7.1.107); acylglycerol kinase (EC 2.7.1.94); ceramide kinase (EC 2.7.1.138). Genes: ENSSRHG00000047524.1 (A0A673N3U5)
  1,2-di-(9Z-octadecenoyl)-sn-glycerol + ATP = 1,2-di-(9Z-octadecenoyl)-sn-glycero-3-phosphate + ADP + H(+) [RHEA:40327]
  a 1,2-diacyl-sn-glycerol + ATP = a 1,2-diacyl-sn-glycero-3-phosphate + ADP + H(+) [RHEA:10272]
  a 1-acyl-sn-glycerol + ATP = a 1-acyl-sn-glycero-3-phosphate + ADP + H(+) [RHEA:33747]
  1-(5Z,8Z,11Z,14Z-eicosatetraenoyl)-sn-glycerol + ATP = 1-(5Z,8Z,11Z,14Z-eicosatetraenoyl)-sn-glycero-3-phosphate + ADP + H(+) [RHEA:43328]
  a monoacylglycerol + ATP = a monoacyl-sn-glycero-3-phosphate + ADP + H(+) [RHEA:19293]
  a 2-acylglycerol + ATP = a 2-acyl-sn-glycerol 3-phosphate + ADP + H(+) [RHEA:39847]
  1-(9Z-octadecenoyl)-sn-glycerol + ATP = 1-(9Z-octadecenoyl)-sn-glycero-3-phosphate + ADP + H(+) [RHEA:41079]
  an N-acylsphing-4-enine + ATP = an N-acylsphing-4-enine 1-phosphate + ADP + H(+) [RHEA:17929]
  1-hexadecanoyl-sn-glycerol + ATP = 1-hexadecanoyl-sn-glycero-3-phosphate + ADP + H(+) [RHEA:43308]
  N-(hexanoyl)sphing-4-enine + ATP = N-hexanoylsphing-4-enine 1-phosphate + ADP + H(+) [RHEA:43312]
  2-(5Z,8Z,11Z,14Z-eicosatetraenoyl)-glycerol + ATP = 2-(5Z,8Z,11Z,14Z-eicosatetraenoyl)-sn-glycero-3-phosphate + ADP + H(+) [RHEA:43316]
Member: diacylglycerol kinase (ATP) (EC 2.7.1.107); acylglycerol kinase (EC 2.7.1.94); ceramide kinase (EC 2.7.1.138). Genes: ENSSRHG00000047524.1 (A0A673MV70)
  1,2-di-(9Z-octadecenoyl)-sn-glycerol + ATP = 1,2-di-(9Z-octadecenoyl)-sn-glycero-3-phosphate + ADP + H(+) [RHEA:40327]
  a 1,2-diacyl-sn-glycerol + ATP = a 1,2-diacyl-sn-glycero-3-phosphate + ADP + H(+) [RHEA:10272]
  a 1-acyl-sn-glycerol + ATP = a 1-acyl-sn-glycero-3-phosphate + ADP + H(+) [RHEA:33747]
  1-(5Z,8Z,11Z,14Z-eicosatetraenoyl)-sn-glycerol + ATP = 1-(5Z,8Z,11Z,14Z-eicosatetraenoyl)-sn-glycero-3-phosphate + ADP + H(+) [RHEA:43328]
  a 2-acylglycerol + ATP = a 2-acyl-sn-glycerol 3-phosphate + ADP + H(+) [RHEA:39847]
  a monoacylglycerol + ATP = a monoacyl-sn-glycero-3-phosphate + ADP + H(+) [RHEA:19293]
  an N-acylsphing-4-enine + ATP = an N-acylsphing-4-enine 1-phosphate + ADP + H(+) [RHEA:17929]
  1-(9Z-octadecenoyl)-sn-glycerol + ATP = 1-(9Z-octadecenoyl)-sn-glycero-3-phosphate + ADP + H(+) [RHEA:41079]
  1-hexadecanoyl-sn-glycerol + ATP = 1-hexadecanoyl-sn-glycero-3-phosphate + ADP + H(+) [RHEA:43308]
  N-(hexanoyl)sphing-4-enine + ATP = N-hexanoylsphing-4-enine 1-phosphate + ADP + H(+) [RHEA:43312]
  2-(5Z,8Z,11Z,14Z-eicosatetraenoyl)-glycerol + ATP = 2-(5Z,8Z,11Z,14Z-eicosatetraenoyl)-sn-glycero-3-phosphate + ADP + H(+) [RHEA:43316]
Member: diacylglycerol kinase (ATP) (EC 2.7.1.107). Genes: ENSSRHG00000003411.1 (A0A673FZZ2), dgkzb (A0A673JF66), LOC107722383 (A0A673L6P5), LOC107720796 (A0A673MNU2)
  1,2-di-(9Z-octadecenoyl)-sn-glycerol + ATP = 1,2-di-(9Z-octadecenoyl)-sn-glycero-3-phosphate + ADP + H(+) [RHEA:40327]
  a 1,2-diacyl-sn-glycerol + ATP = a 1,2-diacyl-sn-glycero-3-phosphate + ADP + H(+) [RHEA:10272]
  1-octadecanoyl-2-(5Z,8Z,11Z,14Z-eicosatetraenoyl)-sn-glycerol + ATP = 1-octadecanoyl-2-(5Z,8Z,11Z,14Z-eicosatetraenoyl)-sn-glycero-3-phosphate + ADP + H(+) [RHEA:40323]
Member: diacylglycerol kinase (ATP) (EC 2.7.1.107). Genes: LOC107723717 (A0A673GBB8), dgkaa (A0A673N1P4), dgkb (A0A673NG63), LOC107729411 (A0A673NJF4)
  1,2-di-(9Z-octadecenoyl)-sn-glycerol + ATP = 1,2-di-(9Z-octadecenoyl)-sn-glycero-3-phosphate + ADP + H(+) [RHEA:40327]
  a 1,2-diacyl-sn-glycerol + ATP = a 1,2-diacyl-sn-glycero-3-phosphate + ADP + H(+) [RHEA:10272]
  1-octadecanoyl-2-(5Z,8Z,11Z,14Z-eicosatetraenoyl)-sn-glycerol + ATP = 1-octadecanoyl-2-(5Z,8Z,11Z,14Z-eicosatetraenoyl)-sn-glycero-3-phosphate + ADP + H(+) [RHEA:40323]
  1,2-didecanoyl-sn-glycerol + ATP = 1,2-didecanoyl-sn-glycero-3-phosphate + ADP + H(+) [RHEA:43428]
Member: diacylglycerol kinase (ATP) (EC 2.7.1.107); alkylglycerol kinase (EC 2.7.1.93). Genes: LOC107722383 (A0A673L5N5)
  1,2-di-(9Z-octadecenoyl)-sn-glycerol + ATP = 1,2-di-(9Z-octadecenoyl)-sn-glycero-3-phosphate + ADP + H(+) [RHEA:40327]
  a 1,2-diacyl-sn-glycerol + ATP = a 1,2-diacyl-sn-glycero-3-phosphate + ADP + H(+) [RHEA:10272]
  1-octadecanoyl-2-(5Z,8Z,11Z,14Z-eicosatetraenoyl)-sn-glycerol + ATP = 1-octadecanoyl-2-(5Z,8Z,11Z,14Z-eicosatetraenoyl)-sn-glycero-3-phosphate + ADP + H(+) [RHEA:40323]
  1,2-didecanoyl-sn-glycerol + ATP = 1,2-didecanoyl-sn-glycero-3-phosphate + ADP + H(+) [RHEA:43428]
  a 1-O-alkyl-sn-glycerol + ATP = a 1-O-alkyl-sn-glycero-3-phosphate + ADP + H(+) [RHEA:16937]
  1-O-hexadecyl-2-acetyl-sn-glycerol + ATP = 1-O-hexadecyl-2-acetyl-sn-glycero-3-phosphate + ADP + H(+) [RHEA:41676]
  1-O-alkyl-2-acyl-sn-glycerol + ATP = 1-O-alkyl-2-acyl-sn-glycero-3-phosphate + ADP + H(+) [RHEA:44072]
  1-O-hexadecyl-sn-glycerol + ATP = 1-O-hexadecyl-sn-glycero-3-phosphate + ADP + H(+) [RHEA:41672]
  1-O-hexadecyl-2-(5Z,8Z,11Z,14Z-eicosatetraenoyl)-sn-glycerol + ATP = 1-O-hexadecyl-2-(5Z,8Z,11Z,14Z-eicosatetraenoyl)-sn-glycero-3-phosphate + ADP + H(+) [RHEA:40403]
  1-hexadecanoyl-2-(9Z-octadecenoyl)-sn-glycerol + ATP = 1-hexadecanoyl-2-(9Z-octadecenoyl)-sn-glycero-3-phosphate + ADP + H(+) [RHEA:43416]
  1-O-hexadecyl-2-(9Z-octadecenoyl)-sn-glycerol + ATP = 1-O-hexadecyl-2-(9Z-octadecenoyl)-sn-glycero-3-phosphate + ADP + H(+) [RHEA:40407]
  1-eicosanoyl-2-(5Z,8Z,11Z,14Z)-eicosatetraenoyl-sn-glycerol + ATP = 1-eicosanoyl-2-(5Z,8Z,11Z,14Z)-eicosatetraenoyl-sn-glycero-3-phosphate + ADP + H(+) [RHEA:40331]
  1-hexadecanoyl-2-(5Z,8Z,11Z,14Z-eicosatetraenoyl)-sn-glycerol + ATP = 1-hexadecanoyl-2-(5Z,8Z,11Z,14Z-eicosatetraenoyl)-sn-glycero-3-phosphate + ADP + H(+) [RHEA:40335]
  1,2-di-(5Z,8Z,11Z,14Z)-eicosatetraenoyl-sn-glycerol + ATP = 1,2-di-(5Z,8Z,11Z,14Z)-eicosatetraenoyl-sn-glycero-3-phosphate + ADP + H(+) [RHEA:40351]
  1-octadecanoyl-2-(4Z,7Z,10Z,13Z,16Z,19Z-docosahexaenoyl)-sn-glycerol + ATP = 1-octadecanoyl-2-(4Z,7Z,10Z,13Z,16Z,19Z-docosahexaenoyl)-sn-glycero-3-phosphate + ADP + H(+) [RHEA:40359]
  1,2-ditetradecanoyl-sn-glycerol + ATP = 1,2-ditetradecanoyl-sn-glycero-3-phosphate + ADP + H(+) [RHEA:43444]
  1-octadecanoyl-2-(9Z-octadecenoyl)-sn-glycerol + ATP = 1-octadecanoyl-2-(9Z-octadecenoyl)-sn-glycero-3-phosphate + ADP + H(+) [RHEA:43424]
  1-(9Z-octadecenoyl)-2-hexadecanoyl-sn-glycerol + ATP = 1-(9Z)-octadecenoyl-2-hexadecanoyl-sn-glycero-3-phosphate + ADP + H(+) [RHEA:43420]

Pathway: glycerolipid metabolism (lipid metabolism) in Sinocyclocheilus rhinocerous. (part 2 of 3)
